Protein translocation > chloroplast > inner envelope TIC translocation system > redox regulon complex > component Tic62
Triticum aestivum, MapMan bin assignment (PLAZA 5.0)

Identifier: 23.1.3.5.3
Parent bin: Protein translocation > chloroplast > inner envelope TIC translocation system > redox regulon complex

Genes assigned to this bin (3):
- LOC123112454 (protein TIC 62, chloroplastic)
- LOC123104206 (protein TIC 62, chloroplastic)
- LOC123121963 (protein TIC 62, chloroplastic)
